Organism: Rattus norvegicus (translated from human by orthology)

Regulation collected from pathway and interaction resources:
1. Myc (Myc proto-oncogene protein) activates [this gene product] [IntAct, SPIKE; PMID 35044719, 37219487, 17093053]
2. A0A0G2JSI8 regulates transcription of [this gene product] [HTRIdb; PMID 20610535]
3. Binding partners, no direction known: A0A8I5Y5L2 [SPIKE; PMID 20936779]; A0A8I6A1G8 [HPRD, SPIKE; PMID 10100610, 16189514]; A6HGH8 [HINT, HuRI, IntAct; PMID 26382858, 32960270, 32296183]; Kpnb1 [HINT, IntAct, Lit-BM-17; PMID 10523667, 20818336, 26496610, 35271311]; Med26 [HINT, SPIKE; PMID 15175163, 35271311, 17145710]; Mta1 [HINT, HuRI, IntAct; PMID 35271311, 32296183]; Nfkb1 [HINT, SPIKE; PMID 14743216, 35260573, 35338144]; Nup50 [HINT, HuRI, IntAct; PMID 33961781, 35271311, 25416956, 32296183]; Recql [HPRD, Lit-BM-17, SPIKE; PMID 9168958]

Target: Kpna4
Identifier: F7FQB8